CTP biosynthesis via de novo pathway in Prevotella pectinovora

Class: Pyrimidine metabolism. Proteins placed by automatic annotation (unreviewed entries).

Sub-pathway: UDP from UMP (UMPK route)
Step 1 of 1: UMP kinase (EC 2.7.4.22). Genes: pyrH (ST44_01020, A0A0D0IWU3)
  UMP + ATP = UDP + ADP [RHEA:24400]

Sub-pathway: CTP from UDP
Step 2 of 2: CTP synthase (glutamine hydrolyzing) (EC 6.3.4.2). Genes: pyrG (ST44_09095, A0A0D0ISR6)
  UTP + L-glutamine + ATP + H2O = CTP + L-glutamate + ADP + phosphate + 2 H(+) [RHEA:26426]
  UTP + NH4(+) + ATP = CTP + ADP + phosphate + 2 H(+) [RHEA:16597]
  L-glutamine + H2O = L-glutamate + NH4(+) [RHEA:15889]
